A KEGG organism pathway
Organism: Streptomyces cyaneochromogenes (Prokaryotes > Bacteria > Actinomycetota > Streptomyces)
Derived from the reference map by orthology, which does not show that the pathway is active here.

Reaction sequence 1 (genes listed for only part of it):
Step 1: Phenylacetic acid => Phenylacetyl-CoA. ATP + Phenylacetic acid + CoA <=> AMP + Diphosphate + Phenylacetyl-CoA (R02539, EC 6.2.1.30). Catalysed by phenylacetate-CoA ligase: paaF (EJ357_44075).
Step 2: Phenylacetyl-CoA => 2-(1,2-Epoxy-1,2-dihydrophenyl)acetyl-CoA. Phenylacetyl-CoA + Oxygen + NADPH + H+ <=> 2-(1,2-Epoxy-1,2-dihydrophenyl)acetyl-CoA + H2O + NADP+ (R09838, EC 1.14.13.149). Catalysed by ring-1,2-phenylacetyl-CoA epoxidase subunit PaaA: EJ357_05525; ring-1,2-phenylacetyl-CoA epoxidase subunit PaaB: EJ357_05520; ring-1,2-phenylacetyl-CoA epoxidase subunit PaaC: paaI (EJ357_05515); ring-1,2-phenylacetyl-CoA epoxidase subunit PaaD: paaJ (EJ357_05510).
Step 3: 2-(1,2-Epoxy-1,2-dihydrophenyl)acetyl-CoA <=> 2-Oxepin-2(3H)-ylideneacetyl-CoA (R09837, EC 5.3.3.18). Catalysed by 2-(1,2-epoxy-1,2-dihydrophenyl)acetyl-CoA isomerase: EJ357_20005, EJ357_30350.
Step 4: 2-Oxepin-2(3H)-ylideneacetyl-CoA => 3-Oxo-5,6-dehydrosuberyl-CoA semialdehyde. Reaction R09836. No gene is listed for this step.
Step 5: 3-Oxo-5,6-dehydrosuberyl-CoA semialdehyde => 3-Oxo-5,6-dehydrosuberyl-CoA. Reaction R09820. No gene is listed for this step.
Step 6: 3-Oxo-5,6-dehydrosuberyl-CoA => 5-Carboxy-2-pentenoyl-CoA. 3-Oxo-5,6-dehydrosuberyl-CoA + CoA <=> 5-Carboxy-2-pentenoyl-CoA + Acetyl-CoA (R09839, EC 2.3.1.223). Catalysed by 2-(1,2-epoxy-1,2-dihydrophenyl)acetyl-CoA isomerase: EJ357_20005, EJ357_30350.
Step 7: 5-Carboxy-2-pentenoyl-CoA => (3S)-3-Hydroxyadipyl-CoA. 5-Carboxy-2-pentenoyl-CoA + H2O <=> (3S)-3-Hydroxyadipyl-CoA (R06942, EC 4.2.1.17). Catalysed by enoyl-CoA hydratase: EJ357_32155.
Step 8: (3S)-3-Hydroxyadipyl-CoA => 3-Oxoadipyl-CoA. (3S)-3-Hydroxyadipyl-CoA + NAD+ <=> 3-Oxoadipyl-CoA + NADH + H+ (R06941, EC 1.1.1.157). Catalysed by 3-hydroxybutyryl-CoA dehydrogenase: EJ357_03105, EJ357_08820, EJ357_23525, EJ357_31650, EJ357_38690, EJ357_38770.
Step 9: 3-Oxoadipyl-CoA => Succinyl-CoA. Reaction R00829. No gene is listed for this step.

Further reactions:
  trans-Cinnamate => cis-3-(3-Carboxyethenyl)-3,5-cyclohexadiene-1,2-diol. trans-Cinnamate + Oxygen + NADH + H+ <=> cis-3-(3-Carboxyethenyl)-3,5-cyclohexadiene-1,2-diol + NAD+ (R06783, EC 1.14.12.19). Catalysed by 3-phenylpropionate/trans-cinnamate dioxygenase ferredoxin reductase component: EJ357_07055, EJ357_12355, EJ357_14690; 3-phenylpropionate/trans-cinnamate dioxygenase ferredoxin component: EJ357_07150, EJ357_11105.
  trans-3-Hydroxycinnamate => trans-2,3-Dihydroxycinnamate. trans-3-Hydroxycinnamate + Oxygen + NADH + H+ <=> trans-2,3-Dihydroxycinnamate + H2O + NAD+ (R06787, EC 1.14.13.127). Catalysed by 3-(3-hydroxy-phenyl)propionate hydroxylase: EJ357_34860.
  4-Hydroxy-2-oxopentanoate => Acetaldehyde. Acetaldehyde + Pyruvate <=> 4-Hydroxy-2-oxopentanoate (R00750, EC 4.1.3.39). Catalysed by 4-hydroxy 2-oxovalerate aldolase: dmpG (EJ357_31440).
  3-(3-Hydroxyphenyl)propanoic acid => 3-(2,3-Dihydroxyphenyl)propanoate. 3-(3-Hydroxyphenyl)propanoic acid + Oxygen + NADH + H+ <=> 3-(2,3-Dihydroxyphenyl)propanoate + H2O + NAD+ (R06786, EC 1.14.13.127). Catalysed by 3-(3-hydroxy-phenyl)propionate hydroxylase: EJ357_34860.
  Phenylpropanoate => cis-3-(Carboxy-ethyl)-3,5-cyclo-hexadiene-1,2-diol. Phenylpropanoate + Oxygen + NADH + H+ <=> cis-3-(Carboxy-ethyl)-3,5-cyclo-hexadiene-1,2-diol + NAD+ (R06782, EC 1.14.12.19). Catalysed by 3-phenylpropionate/trans-cinnamate dioxygenase ferredoxin reductase component: EJ357_07055, EJ357_12355, EJ357_14690; 3-phenylpropionate/trans-cinnamate dioxygenase ferredoxin component: EJ357_07150, EJ357_11105.
  Phenylpyruvate <=> L-Phenylalanine. L-Phenylalanine + 2-Oxoglutarate <=> Phenylpyruvate + L-Glutamate (R00694, EC 2.6.1.1, 2.6.1.9). Catalysed by aspartate aminotransferase: EJ357_27525; histidinol-phosphate aminotransferase: EJ357_10650, EJ357_12065, hisC (EJ357_23005).
  Phenylpyruvate => 2-Hydroxyphenylacetate. Phenylpyruvate + Oxygen <=> 2-Hydroxyphenylacetate + CO2 (R01372, EC 1.13.11.27). Catalysed by 4-hydroxyphenylpyruvate dioxygenase: hppD (EJ357_17555).
  Phenylacetaldehyde <=> Phenylacetic acid. Phenylacetaldehyde + NAD+ + H2O <=> Phenylacetic acid + NADH + H+ (R02536, EC 1.2.1.39). Catalysed by phenylacetaldehyde dehydrogenase: EJ357_03405.
  2-Phenylacetamide => Phenylacetic acid. 2-Phenylacetamide + H2O <=> Phenylacetic acid + Ammonia (R02540, EC 3.5.1.4). Catalysed by amidase: EJ357_04475, EJ357_04860, EJ357_27280, EJ357_39500.
  L-Phenylalanine => 2-Phenylacetamide. L-Phenylalanine + Oxygen <=> 2-Phenylacetamide + CO2 (R00698, EC 1.11.1.21). Catalysed by catalase-peroxidase: katG (EJ357_04250).
  L-Phenylalanine => Phenethylamine. L-Phenylalanine <=> Phenethylamine + CO2 (R00699, EC 4.1.1.28). Catalysed by aromatic-L-amino-acid/L-tryptophan decarboxylase: EJ357_02440.
  Phenethylamine <=> Phenylacetaldehyde. Phenethylamine + Oxygen + H2O <=> Phenylacetaldehyde + Ammonia + Hydrogen peroxide (R02613, EC 1.4.3.21, 1.4.3.4). Catalysed by monoamine oxidase: EJ357_03165, EJ357_19975, EJ357_38165, EJ357_38210, EJ357_36920; primary-amine oxidase: EJ357_36310.
  Phenylethyl alcohol <=> Phenylacetaldehyde. Phenylethyl alcohol + NAD+ <=> Phenylacetaldehyde + NADH + H+ (R02611, EC 1.1.1.90). Catalysed by aryl-alcohol dehydrogenase: EJ357_03400.

Compounds on the reference map, across all species:
Pyruvate; Acetyl-CoA; Succinate; L-Phenylalanine; L-Tyrosine; Acetaldehyde; Succinyl-CoA; Fumarate; Phenylpyruvate; trans-Cinnamate; Benzoyl-CoA; Phenylacetyl-CoA; 2-Hydroxy-2,4-pentadienoate; Phenylacetaldehyde; 4-Hydroxyphenylacetate; 3-(2-Hydroxyphenyl)propanoate; trans-2-Hydroxycinnamate; alpha-Oxo-benzeneacetic acid; 3-Oxoadipyl-CoA; D-Phenylalanine; 2-Phenylacetamide; 2-Hydroxy-3-phenylpropenoate; N-Acetyl-L-phenylalanine; 4-Hydroxy-2-oxopentanoate; 3-(2,3-Dihydroxyphenyl)propanoate; Phenylacetylglutamine; 2-Hydroxy-6-oxonona-2,4-diene-1,9-dioate; Phenethylamine; 3-Hydroxyphenylacetate; Phenylacetylglycine; Phenyllactate; Phenylpropanoate; 2-Hydroxyphenylacetate; Phenylethyl alcohol; 2,6-Dihydroxyphenylacetate; Phenylacetic acid; 3-(3-Hydroxyphenyl)propanoic acid; cis-3-(Carboxy-ethyl)-3,5-cyclo-hexadiene-1,2-diol; trans-3-Hydroxycinnamate; cis-3-(3-Carboxyethenyl)-3,5-cyclohexadiene-1,2-diol; trans-2,3-Dihydroxycinnamate; 2-Hydroxy-6-ketononatrienedioate; 5-Carboxy-2-pentenoyl-CoA; (3S)-3-Hydroxyadipyl-CoA; Phenylglyoxylyl-CoA; 3-Oxo-5,6-dehydrosuberyl-CoA; 3-Oxo-5,6-dehydrosuberyl-CoA semialdehyde; 2-Oxepin-2(3H)-ylideneacetyl-CoA; 2-(1,2-Epoxy-1,2-dihydrophenyl)acetyl-CoA

This pathway is Phenylalanine metabolism - Streptomyces cyaneochromogenes.
KEGG pathway scya00360
Class: Metabolism > Amino acid metabolism

Related pathways:
  Glycolysis / Gluconeogenesis; Citrate cycle (TCA cycle); Tyrosine metabolism; Benzoate degradation; Phenylalanine, tyrosine and tryptophan biosynthesis; Styrene degradation
